Organism: Rattus norvegicus (translated from human by orthology)
Evidence: text mining, prediction, high-throughput screens or automatic expansion of pathway diagrams; not curated as such by hand

Text-mined or predicted regulation:
- [this gene product] induces transcription of [this gene product] [ExTRI; PMID 15383550, 19497851, 9819228]
- A6HM54 induces transcription of [this gene product] [GEREDB; PMID 11782417, 14769946]
- Dlx6 induces transcription of [this gene product] [ExTRI; PMID 18326838, 20702565]
- A6HM52 represses transcription of [this gene product] [GEREDB; PMID 14769946]
- A6KB14 represses transcription of [this gene product] [GEREDB; PMID 15383550]
- E2f4 regulates transcription of [this gene product] [HTRIdb, PAZAR, DoRothEA confidence D; PMID 17531812]
- Elf4 represses transcription of [this gene product] [GEREDB; PMID 17167770]
- Gli2 represses transcription of [this gene product] [TFactS, DoRothEA confidence D; PMID 14691458]
- Tp63 (Tumor protein 63) induces transcription of [this gene product] [ExTRI; PMID 18326838]
- Transcription factors without a cited paper, each regulates transcription of [this gene product]: A0A8I5ZMQ8, Egr1, Ets1, Foxa1, Gata3, Hnf4a, Mitf, Prdm14, Spi1, Tfap2c [PAZAR, DoRothEA confidence D]; Suz12, Tcf12 [ENCODE-proximal]

Target: Dlx5
Identifier: A0A0G2JSK6